Basigin interactions

Organism: Danio rerio
Source: Reactome R-DRE-210991

Inferred computationally, by protein orthology, from the curated human pathway; names of forms and residue numbers follow that pathway's proteins.

Part of: Cell surface interactions at the vascular wall

Evidence (PubMed): 17700972

Steps (the source gives no order):

Step 1. Basigin binds Matrix metalloproteinase-1
Reaction: BSG [plasma membrane] + MMP1(100-469) (mmp13a.2) [extracellular region] -> BSG:MMP1(100-469) [plasma membrane]
Where:
  BSG:MMP1(100-469) = complex of BSG, MMP1(100-469) (mmp13a.2)
Evidence (PubMed): 10706100

Step 2. Basigin binds MCT1, MCT3 and MCT4
Reaction: 2 BSG + 2 Monocarboxylate Transporter Set (MCT) -> BSG:MCTs
Location: plasma membrane
Where:
  Monocarboxylate Transporter Set (MCT) = any of slc16a1a, slc16a8, slc16a3a
  BSG:MCTs = complex of 2 BSG, Monocarboxylate Transporter Homodimers
  Monocarboxylate Transporter Homodimers = any of MCT1 homodimer, MCT3 homodimer, MCT4 homodimer
  MCT1 homodimer = complex of 2 slc16a1a
  MCT3 homodimer = complex of 2 slc16a8
  MCT4 homodimer = complex of 2 slc16a3a
Evidence (PubMed): 10921872, 16260747, 11719518

Step 3. Basigin binds Mannose-carrying cell recognition molecules
Reaction: BSG + Mannose-carrying cell recognition molecules -> Basigin:Mannose-carrying cell recognition molecules
Location: plasma membrane
Where:
  Mannose-carrying cell recognition molecules = any of MAG, Sodium/potassium-transporting ATPase beta subunit
  Sodium/potassium-transporting ATPase beta subunit = complex of atp1b3b, atp1b2b, atp1b1b
  Basigin:Mannose-carrying cell recognition molecules = complex of BSG, Mannose-carrying cell recognition molecules
Evidence (PubMed): 12558975

Step 4. Basigin binds to integrins
Reaction: BSG + Integrin alpha3beta1, alpha6beta1 -> BSG:Integrin alpha3beta1, alpha6beta1
Location: plasma membrane
Where:
  Integrin alpha3beta1, alpha6beta1 = any of Integrin alpha3beta1, Integrin alpha6beta1
  Integrin alpha3beta1 = complex of itga3b, itgb1a
  Integrin alpha6beta1 = complex of itga6a, itgb1a
  BSG:Integrin alpha3beta1, alpha6beta1 = complex of BSG, Integrin alpha3beta1, alpha6beta1
Evidence (PubMed): 9360995

Step 5. Basigin binds CD98 complex
Reaction: BSG + CD98hc complex -> Basigin:CD98hc complex
Location: plasma membrane
Where:
  CD98hc complex = any of SLC7A10:SLC3A2 heterodimer, SLC7A11:SLC3A2 heterodimer, SLC7A5:SLC3A2, SLC7A6:SLC3A2 heterodimer, SLC7A7:SLC3A2 heterodimer, SLC7A8:SLC3A2 heterodimer, SLC7A9:SLC3A2 heterodimer
  SLC7A10:SLC3A2 heterodimer = complex of slc7a10b, slc3a2a
  SLC7A11:SLC3A2 heterodimer = complex of SLC7A11, slc3a2a
  SLC7A5:SLC3A2 = complex of slc3a2a, SLC7A5
  SLC7A6:SLC3A2 heterodimer = complex of slc3a2a, SLC7A6
  SLC7A7:SLC3A2 heterodimer = complex of SLC7A7, slc3a2a
  SLC7A8:SLC3A2 heterodimer = complex of slc3a2a, slc7a8a
  SLC7A9:SLC3A2 heterodimer = complex of SLC7A9, slc3a2a
  Basigin:CD98hc complex = complex of BSG, CD98hc complex
Evidence (PubMed): 15901826

Step 6. CyP60 chaperones Basigin
Reaction: PPIL2 [Golgi lumen] + BSG [Golgi membrane] -> CyP60 complexed with Basigin [Golgi membrane]
Where:
  CyP60 complexed with Basigin = complex of PPIL2, BSG
Evidence (PubMed): 15946952

Step 7. Basigin binds CyPA
Reaction: BSG [plasma membrane] + ppifb [extracellular region] -> BSG:PPIA [plasma membrane]
Positive regulators: HS [extracellular region]
Where:
  BSG:PPIA = complex of BSG, ppifb
  HS = heparan sulfate
Evidence (PubMed): 11943775

Step 8. Basigin homodimerises
Reaction: 2 BSG -> BSG dimer
Location: plasma membrane
Where:
  BSG dimer = complex of 2 BSG
Evidence (PubMed): 10880960

Step 9. Caveolin-1 binds Basigin
Reaction: BSG + CAV1 -> Caveolin-1 bound to Basigin
Location: Golgi membrane
Where:
  Caveolin-1 bound to Basigin = complex of BSG, CAV1
Evidence (PubMed): 15201341, 14707126

Participating genes (23): A8WHQ8, atp1b1b, atp1b2b, atp1b3b, bsg, cav1, itga3b, itgb1a, mag, mmp13a.2, ppifb, ppil2, slc16a1a, slc16a3a, slc16a8, slc3a2a, slc7a10b, slc7a11, slc7a5, slc7a6, slc7a7, slc7a8a, slc7a9